DUMP biosynthesis in Aureitalea marina

Class: Pyrimidine metabolism. Proteins placed by automatic annotation (unreviewed entries).

Sub-pathway: dUMP from dCTP (dUTP route)
Step 2 of 2: dUTP diphosphatase (EC 3.6.1.23). Genes: dut (BST85_11870, A0A2S7KSJ5)
  dUTP + H2O = dUMP + diphosphate + H(+) [RHEA:10248]
